A KEGG organism pathway
Organism: Novilysobacter luteus (Prokaryotes > Bacteria > other Gammaproteobacteria > Novilysobacter)
Projected from a reference pathway through KEGG orthologs, so not all of it need apply to this organism.

Reaction sequence 1:
1. Chorismate <=> 4-Hydroxybenzoate. 4-Hydroxybenzoate + Pyruvate <=> Chorismate (R01302, EC 4.1.3.40). Catalysed by chorismate lyase / 3-hydroxybenzoate synthase: rapK (LYB30171_00206).
2. 4-Hydroxybenzoate + all-trans-Polyprenyl diphosphate => 4-Hydroxy-3-polyprenylbenzoate. all-trans-Polyprenyl diphosphate + 4-Hydroxybenzoate <=> 4-Hydroxy-3-polyprenylbenzoate + Diphosphate (R05000, EC 2.5.1.39). Catalysed by 4-hydroxybenzoate polyprenyltransferase: ubiA (LYB30171_00093).
3. 4-Hydroxy-3-polyprenylbenzoate => 2-Polyprenylphenol. 2-Polyprenylphenol + CO2 <=> 4-Hydroxy-3-polyprenylbenzoate (R04985, EC 4.1.1.98). Catalysed by 4-hydroxy-3-polyprenylbenzoate decarboxylase: ubiD (LYB30171_00479).
4. 2-Polyprenylphenol => 2-Polyprenyl-6-hydroxyphenol. 2-Polyprenylphenol + Prephenate + Acceptor <=> 2-Polyprenyl-6-hydroxyphenol + Phenylpyruvate + CO2 + Reduced acceptor (R13439, EC 1.97.1.15). Catalysed by 2-(all-trans-polyprenyl)phenol 6-hydroxylase (prephenate) UbiU: yhbU (LYB30171_00477); 2-(all-trans-polyprenyl)phenol 6-hydroxylase (prephenate) UbiV: LYB30171_00476.
5. 2-Polyprenyl-6-hydroxyphenol => 2-Polyprenyl-6-methoxyphenol. 2-Polyprenyl-6-hydroxyphenol + S-Adenosyl-L-methionine <=> 2-Polyprenyl-6-methoxyphenol + S-Adenosyl-L-homocysteine (R08769, EC 2.1.1.222). Catalysed by 2-polyprenyl-6-hydroxyphenyl methylase / 3-demethylubiquinone-9 3-methyltransferase: ubiG (LYB30171_01041).
6. 2-Polyprenyl-6-methoxyphenol => 2-Methoxy-6-all-trans-polyprenyl-1,4-benzoquinol. 2-Polyprenyl-6-methoxyphenol + Prephenate + Acceptor <=> 2-Methoxy-6-all-trans-polyprenyl-1,4-benzoquinol + Phenylpyruvate + CO2 + Reduced acceptor (R13440, EC 1.97.1.15). Catalysed by 2-(all-trans-polyprenyl)phenol 6-hydroxylase (prephenate) UbiU: yhbU; 2-(all-trans-polyprenyl)phenol 6-hydroxylase (prephenate) UbiV: LYB30171_00476.
7. 2-Methoxy-6-all-trans-polyprenyl-1,4-benzoquinol => 5-Methoxy-2-methyl-3-(all-trans-polyprenyl)benzene-1,4-diol. S-Adenosyl-L-methionine + 2-Methoxy-6-all-trans-polyprenyl-1,4-benzoquinol <=> S-Adenosyl-L-homocysteine + 5-Methoxy-2-methyl-3-(all-trans-polyprenyl)benzene-1,4-diol (R09737, EC 2.1.1.201). Catalysed by demethylmenaquinone methyltransferase / 2-methoxy-6-polyprenyl-1,4-benzoquinol methylase: ubiE (LYB30171_02417).
8. 5-Methoxy-2-methyl-3-(all-trans-polyprenyl)benzene-1,4-diol => 3-Demethylubiquinol. 5-Methoxy-2-methyl-3-(all-trans-polyprenyl)benzene-1,4-diol + Prephenate + Acceptor <=> 3-Demethylubiquinol + Phenylpyruvate + CO2 + Reduced acceptor (R13441, EC 1.97.1.15). Catalysed by 2-(all-trans-polyprenyl)phenol 6-hydroxylase (prephenate) UbiU: yhbU; 2-(all-trans-polyprenyl)phenol 6-hydroxylase (prephenate) UbiV: LYB30171_00476.
9. 3-Demethylubiquinol => Ubiquinol. S-Adenosyl-L-methionine + 3-Demethylubiquinol <=> S-Adenosyl-L-homocysteine + Ubiquinol (R12657, EC 2.1.1.64). Catalysed by 2-polyprenyl-6-hydroxyphenyl methylase / 3-demethylubiquinone-9 3-methyltransferase: ubiG.

Reaction sequence 2 (genes listed for only part of it):
1. Chorismate <=> 4-Hydroxybenzoate. Reaction R01302 (rapK), as in step 1 of reaction sequence 1.
2. 4-Hydroxybenzoate + all-trans-Polyprenyl diphosphate => 4-Hydroxy-3-polyprenylbenzoate. Reaction R05000 (ubiA), as in step 2 of reaction sequence 1.
3. 4-Hydroxy-3-polyprenylbenzoate => 2-Polyprenylphenol. Reaction R04985 (ubiD), as in step 3 of reaction sequence 1.
4. 2-Polyprenylphenol => 2-Polyprenyl-6-hydroxyphenol. Reaction R08768. No gene is listed for this step.
5. 2-Polyprenyl-6-hydroxyphenol => 2-Polyprenyl-6-methoxyphenol. Reaction R08769 (ubiG), as in step 5 of reaction sequence 1.
6. 2-Polyprenyl-6-methoxyphenol => 2-Methoxy-6-all-trans-polyprenyl-1,4-benzoquinol. 2-Polyprenyl-6-methoxyphenol + Oxygen <=> 2-Methoxy-6-all-trans-polyprenyl-1,4-benzoquinol + H2O (R12658, EC 1.14.13.-). Catalysed by 2-octaprenyl-6-methoxyphenol hydroxylase: ubiH (LYB30171_02130).
7. 2-Methoxy-6-all-trans-polyprenyl-1,4-benzoquinol => 5-Methoxy-2-methyl-3-(all-trans-polyprenyl)benzene-1,4-diol. Reaction R09737 (ubiE), as in step 7 of reaction sequence 1.
8. 5-Methoxy-2-methyl-3-(all-trans-polyprenyl)benzene-1,4-diol => 3-Demethylubiquinol. 5-Methoxy-2-methyl-3-(all-trans-polyprenyl)benzene-1,4-diol + Reduced acceptor + Oxygen <=> 3-Demethylubiquinol + Acceptor + H2O (R12067, EC 1.14.99.60). Catalysed by 3-demethoxyubiquinol 3-hydroxylase: ubiI (LYB30171_02129); 3-demethoxyubiquinol 3-hydroxylase: coq7 (LYB30171_02329).
9. 3-Demethylubiquinol => Ubiquinol. Reaction R12657 (ubiG), as in step 9 of reaction sequence 1.

Further reactions:
* 1,4-Dihydroxy-2-naphthoyl-CoA => 1,4-Dihydroxy-2-naphthoate. 1,4-Dihydroxy-2-naphthoyl-CoA + H2O <=> 1,4-Dihydroxy-2-naphthoate + CoA (R07262, EC 3.1.2.28). Catalysed by 1,4-dihydroxy-2-naphthoyl-CoA hydrolase: LYB30171_02547.
* Demethylmenaquinol => Menaquinol. Demethylmenaquinol + S-Adenosyl-L-methionine <=> Menaquinol + S-Adenosyl-L-homocysteine (R09736, EC 2.1.1.163). Catalysed by demethylmenaquinone methyltransferase / 2-methoxy-6-polyprenyl-1,4-benzoquinol methylase: ubiE.
* Phylloquinone => Phylloquinol. Phylloquinone + NADH + H+ <=> Phylloquinol + NAD+ (R03816, EC 1.6.5.2). Catalysed by NAD(P)H dehydrogenase (quinone): LYB30171_02100.
* Links 2-Polyprenyl-3-methyl-6-methoxy-1,4-benzoquinone and 2-Polyprenyl-3-methyl-5-hydroxy-6-methoxy-1,4-benzoquinone. 2-Polyprenyl-3-methyl-6-methoxy-1,4-benzoquinone + Reduced acceptor + Oxygen <=> 2-Polyprenyl-3-methyl-5-hydroxy-6-methoxy-1,4-benzoquinone + Acceptor + H2O (R08775, EC 1.14.13.-). Catalysed by 3-demethoxyubiquinol 3-hydroxylase: ubiI; 3-demethoxyubiquinol 3-hydroxylase: coq7.
* Menaquinone => Menaquinol. Menaquinone + H+ + NADH <=> Menaquinol + NAD+ (R02964, EC 1.6.5.2). Catalysed by NAD(P)H dehydrogenase (quinone): LYB30171_02100.
* 3-(4-Hydroxyphenyl)pyruvate => Homogentisate. 3-(4-Hydroxyphenyl)pyruvate + Oxygen <=> Homogentisate + CO2 (R02521, EC 1.13.11.27). Catalysed by 4-hydroxyphenylpyruvate dioxygenase: hpd (LYB30171_02348).
* 2-Polyprenyl-6-methoxyphenol + Oxygen <=> 2-Polyprenyl-6-methoxy-1,4-benzoquinone + H2O (R08773, EC 1.14.13.-). Catalysed by 2-octaprenyl-6-methoxyphenol hydroxylase: ubiH.
* 2-Polyprenyl-6-methoxy-1,4-benzoquinone + S-Adenosyl-L-methionine <=> 2-Polyprenyl-3-methyl-6-methoxy-1,4-benzoquinone + S-Adenosyl-L-homocysteine (R08774). Catalysed by demethylmenaquinone methyltransferase / 2-methoxy-6-polyprenyl-1,4-benzoquinol methylase: ubiE.

Name of this pathway: Ubiquinone and other terpenoid-quinone biosynthesis - Novilysobacter luteus
KEGG pathway llz00130
Class: Metabolism > Metabolism of cofactors and vitamins

Ubiquinone (UQ), also called coenzyme Q, and plastoquinone (PQ) are electron carriers in oxidative phosphorylation and photosynthesis, respectively. The quinoid nucleus of ubiquinone is derived from the shikimate pathway; 4-hydroxybenzoate is directly formed from chorismate in bacteria, while it can be formed from either chorismate or tyrosine in yeast. The following biosynthesis of terpenoid moiety involves reactions of prenylation, decarboxylation, and three hydroxylations alternating with three methylations. The order of these reactions are somewhat different between bacteria and yeast. Phylloquinone (vitamin K1), menaquinone (vitamin K2), and tocopherol (vitamin E) are fat-soluble vitamins. Phylloquinone is a compound present in all photosynthetic plants serving as a cofactor for photosystem I-mediated electron transport. Menaquinone is an obligatory component of the electron-transfer pathway in bacteria.
